Protein glycosylation in Janibacter indicus

Class: Protein modification. Proteins placed by automatic annotation (unreviewed entries).

Other members. Genes: ASJ30_02160 (A0A1L3MDR9)
